Isopentenyl diphosphate biosynthesis via DXP pathway in Desulfobaculum xiamenense

Class: Isoprenoid biosynthesis. Proteins placed by automatic annotation (unreviewed entries).

Sub-pathway: isopentenyl diphosphate from 1-deoxy-D-xylulose 5-phosphate
Step 1 of 6: 1-deoxy-D-xylulose-5-phosphate reductoisomerase (EC 1.1.1.267). Genes: dxr (GGQ74_001232, A0A846QMA9)
  2-C-methyl-D-erythritol 4-phosphate + NADP(+) = 1-deoxy-D-xylulose 5-phosphate + NADPH + H(+) [RHEA:13717]
Step 3 of 6: 4-(cytidine 5'-diphospho)-2-C-methyl-D-erythritol kinase (EC 2.7.1.148). Genes: ispE (GGQ74_000221, A0A846QE62)
  4-CDP-2-C-methyl-D-erythritol + ATP = 4-CDP-2-C-methyl-D-erythritol 2-phosphate + ADP + H(+) [RHEA:18437]
Step 4 of 6: 2-C-methyl-D-erythritol 2,4-cyclodiphosphate synthase (EC 4.6.1.12); 2-C-methyl-D-erythritol 4-phosphate cytidylyltransferase (EC 2.7.7.60). Genes: ispDF (GGQ74_000571, A0A846QFA8)
  4-CDP-2-C-methyl-D-erythritol 2-phosphate = 2-C-methyl-D-erythritol 2,4-cyclic diphosphate + CMP [RHEA:23864]
  2-C-methyl-D-erythritol 4-phosphate + CTP + H(+) = 4-CDP-2-C-methyl-D-erythritol + diphosphate [RHEA:13429]
Step 5 of 6: (E)-4-hydroxy-3-methylbut-2-enyl-diphosphate synthase (flavodoxin) (EC 1.17.7.3). Genes: ispG (GGQ74_003088, A0A846QKD5)
  (2E)-4-hydroxy-3-methylbut-2-enyl diphosphate + oxidized [flavodoxin] + H2O + 2 H(+) = 2-C-methyl-D-erythritol 2,4-cyclic diphosphate + reduced [flavodoxin] [RHEA:43604]
Step 6 of 6: 4-hydroxy-3-methylbut-2-enyl diphosphate reductase (EC 1.17.7.4). Genes: ispH (GGQ74_000697, A0A846QJ25)
  dimethylallyl diphosphate + 2 oxidized [2Fe-2S]-[ferredoxin] + H2O = (2E)-4-hydroxy-3-methylbut-2-enyl diphosphate + 2 reduced [2Fe-2S]-[ferredoxin] + 2 H(+) [RHEA:24825]
  isopentenyl diphosphate + 2 oxidized [2Fe-2S]-[ferredoxin] + H2O = (2E)-4-hydroxy-3-methylbut-2-enyl diphosphate + 2 reduced [2Fe-2S]-[ferredoxin] + 2 H(+) [RHEA:24488]
